MapMan bin: Coenzyme metabolism > thiamine pyrophosphate biosynthesis > thiamine monophosphate phosphatase (Th2)
Species: Cucumis sativus
Database: MapMan bin assignment (MapMan store resource 536)
Identifier: 7.2.4
Parent bin: Coenzyme metabolism > thiamine pyrophosphate biosynthesis

Genes assigned to this bin (1):
- csav3_1g045030
